# C5-Branched dibasic acid metabolism - Pituophis catenifer annectens (San Diego gophersnake)
KEGG pathway pcae00660
Organism: Pituophis catenifer annectens (San Diego gophersnake) (Eukaryotes > Animals > Reptiles > Squamata)
The steps and any description are KEGG's general ones. This genome's genes are matched to them by orthology.
Class: Metabolism > Carbohydrate metabolism

Reactions:
* cis-Aconitate => Itaconate. cis-Aconitate <=> Itaconate + CO2 (R02243, EC 4.1.1.6). Catalysed by aconitate decarboxylase: ACOD1 (139316638).
* (3S)-Citramalyl-CoA <=> Pyruvate. (3S)-Citramalyl-CoA <=> Acetyl-CoA + Pyruvate (R00237, EC 4.1.3.25). Catalysed by (S)-citramalyl-CoA lyase: CLYBL (139316478).
